Cysteine and methionine metabolism - Temnothorax nylanderi
KEGG pathway tny00270
Organism: Temnothorax nylanderi (Eukaryotes > Animals > Insects > Hymenoptera)
Projected from a reference pathway through KEGG orthologs, so not all of it need apply to this organism.
Only part of this genome's gene assignments is listed here.
Class: Metabolism > Amino acid metabolism

Cysteine and methionine are sulfur-containing amino acids. Cysteine is synthesized from serine through different pathways in different organism groups. In bacteria and plants, cysteine is converted from serine (via acetylserine) by transfer of hydrogen sulfide. In animals, methionine-derived homocysteine is used as sulfur source and its condensation product with serine (cystathionine) is converted to cysteine. Cysteine is metabolized to pyruvate in multiple routes. Methionine is an essential amino acid, which animals cannot synthesize. In bacteria and plants, methionine is synthesized from aspartate. S-Adenosylmethionine (SAM), synthesized from methionine and ATP, is a methyl group donor in many important transfer reactions including DNA methylation for regulation of gene expression. SAM may also be used to regenerate methionine in the methionine salvage pathway.

## Methionine degradation (module M00035, partly present)
Step 1: L-Methionine => S-Adenosyl-L-methionine. Orthophosphate + Diphosphate + S-Adenosyl-L-methionine <=> ATP + L-Methionine + H2O (R00177, EC 2.5.1.6). Catalysed by S-adenosylmethionine synthetase: Sam-s (139773816).
Step 2: S-Adenosyl-L-methionine => S-Adenosyl-L-homocysteine. Reaction R04858.
Step 3: S-Adenosyl-L-homocysteine => L-Homocysteine. S-Adenosyl-L-homocysteine + H2O <=> Adenosine + L-Homocysteine (R00192, EC 3.13.2.1). Catalysed by adenosylhomocysteinase: 139777337, Ahcy (139779657).
Step 4: L-Serine + L-Homocysteine => L-Cystathionine. L-Serine + L-Homocysteine <=> L-Cystathionine + H2O (R01290, EC 4.2.1.22). Catalysed by cystathionine beta-synthase: Cbs (139772056).

## Further reactions
S-Adenosyl-L-methionine => S-Adenosylmethioninamine. S-Adenosyl-L-methionine + H+ <=> S-Adenosylmethioninamine + CO2 (R00178, EC 4.1.1.50). Catalysed by S-adenosylmethionine decarboxylase: Samdc (139770007).
S-Methyl-5-thio-D-ribose 1-phosphate <=> S-Methyl-5-thio-D-ribulose 1-phosphate (R04420, EC 5.3.1.23). Catalysed by methylthioribose-1-phosphate isomerase: 139769161.
4-Methylthio-2-oxobutanoic acid => L-Methionine. 4-Methylthio-2-oxobutanoic acid + L-Glutamate <=> L-Methionine + 2-Oxoglutarate (R07396, EC 2.6.1.5). Catalysed by tyrosine aminotransferase: Tat (139776239).
L-Cystathionine => L-Homocysteine. L-Cystathionine + H2O <=> L-Homocysteine + Ammonia + Pyruvate (R01286, EC 4.4.1.13). Catalysed by kynurenine---oxoglutarate transaminase / cysteine-S-conjugate beta-lyase / glutamine---phenylpyruvate transaminase: Kyat (139771018).
(S)-2-Aminobutanoate => gamma-L-Glutamyl-L-2-aminobutyrate. ATP + L-Glutamate + (S)-2-Aminobutanoate <=> ADP + Orthophosphate + gamma-L-Glutamyl-L-2-aminobutyrate (R10993, EC 6.3.2.2). Catalysed by glutamate---cysteine ligase catalytic subunit: Gclc (139772099).
L-Cysteine <=> Pyruvate. L-Cysteine + H2O <=> Hydrogen sulfide + Pyruvate + Ammonia (R00782, EC 4.4.1.13). Catalysed by kynurenine---oxoglutarate transaminase / cysteine-S-conjugate beta-lyase / glutamine---phenylpyruvate transaminase: Kyat.
L-Cystine => Thiocysteine. L-Cystine + H2O <=> Pyruvate + Ammonia + Thiocysteine (R02408, EC 4.4.1.13). Catalysed by kynurenine---oxoglutarate transaminase / cysteine-S-conjugate beta-lyase / glutamine---phenylpyruvate transaminase: Kyat.
(2R)-3-Sulfolactate <=> 3-Sulfopyruvate. (2R)-3-Sulfolactate + NAD+ <=> 3-Sulfopyruvate + NADH + H+ (R07136, EC 1.1.1.37). Catalysed by malate dehydrogenase: Mdh2 (139778876).
